Pathway: Degradation of flavonoids - Shewanella cyperi
KEGG pathway scyp00946
Organism: Shewanella cyperi (Prokaryotes > Bacteria > other Gammaproteobacteria > Shewanella)
Genes are placed on KEGG's reference pathway by orthology. The organism may not use every step.
Only part of this genome's gene assignments is listed here.
Class: Metabolism > Biosynthesis of other secondary metabolites

Flavonoids are polyphenolic compounds with the C6-C3-C6 skeleton structure. Natural flavonoids, including their O-glycoside and C-glycoside forms, are synthesized as plant secondary metabolites and thus ubiquitously found in foods of plant origin. Because of the potential health benefits of dietary flavonoids, there has been much interest in characterizing the involvement of gut microbiome and identifying key metabolites and their interactions. For example, equol metabolized from soy products is known to have estrogenic activity.

## Reactions
- Daidzin => Daidzein. Daidzin + H2O <=> Daidzein + beta-D-Glucose (R13051, EC 3.2.1.21). Catalysed by beta-glucosidase: JYB88_05825.
- Genistin => Genistein. Genistin + H2O <=> Genistein + beta-D-Glucose (R13052, EC 3.2.1.21). Catalysed by beta-glucosidase: JYB88_05825.
- Isoquercitrin => Quercetin. Isoquercitrin + H2O <=> Quercetin + beta-D-Glucose (R13065, EC 3.2.1.21). Catalysed by beta-glucosidase: JYB88_05825.
- Naringenin 7-O-beta-D-glucoside => Naringenin. Naringenin 7-O-beta-D-glucoside + H2O <=> Naringenin + beta-D-Glucose (R13081, EC 3.2.1.21). Catalysed by beta-glucosidase: JYB88_05825.
